Organism: Gemmatimonas phototrophica. Proteins placed by automatic annotation (unreviewed entries).

Sub-pathway: glycine from L-serine
Step 1 of 1: glycine hydroxymethyltransferase (EC 2.1.2.1). Genes: glyA (GEMMAAP_07320, A0A143BNI5)
  (6R)-5,10-methylene-5,6,7,8-tetrahydrofolate + glycine + H2O = (6S)-5,6,7,8-tetrahydrofolate + L-serine [RHEA:15481]

Pathway: glycine biosynthesis (amino-acid biosynthesis) in Gemmatimonas phototrophica.
